Organism: Xylaria flabelliformis. Proteins placed by automatic annotation (unreviewed entries).

Sub-pathway: (S)-dihydroorotate from bicarbonate
Step 2 of 3: aspartate carbamoyltransferase (EC 2.1.3.2); carbamoyl-phosphate synthase (glutamine-hydrolyzing) (EC 6.3.5.5); carbamoyl-phosphate synthase (ammonia) (EC 6.3.4.16); glutaminase (EC 3.5.1.2). Genes: FHL15_005948 (A0A553HYP3)
  carbamoyl phosphate + L-aspartate = N-carbamoyl-L-aspartate + phosphate + H(+) [RHEA:20013]
  hydrogencarbonate + L-glutamine + 2 ATP + H2O = carbamoyl phosphate + L-glutamate + 2 ADP + phosphate + 2 H(+) [RHEA:18633]
  hydrogencarbonate + NH4(+) + 2 ATP = carbamoyl phosphate + 2 ADP + phosphate + 2 H(+) [RHEA:18029]
  L-glutamine + H2O = L-glutamate + NH4(+) [RHEA:15889]

Sub-pathway: UMP from orotate
Step 1 of 2: orotate phosphoribosyltransferase (EC 2.4.2.10). Genes: FHL15_000990 (A0A553IDQ8)
  orotidine 5'-phosphate + diphosphate = orotate + 5-phospho-alpha-D-ribose 1-diphosphate [RHEA:10380]

Not placed at a step:
Member: dihydroorotate oxidase (fumarate) (EC 1.3.98.1). Genes: FHL15_003383 (A0A553I6K2)
  (S)-dihydroorotate + fumarate = orotate + succinate [RHEA:30059]
Other members. Genes: FHL15_004384 (A0A553I340), FHL15_000119 (A0A553IF11)

Pathway: UMP biosynthesis via de novo pathway (pyrimidine metabolism) in Xylaria flabelliformis.
